XMP biosynthesis via de novo pathway in Fragilariopsis cylindrus CCMP1102

Class: Purine metabolism. Proteins placed by automatic annotation (unreviewed entries).

Sub-pathway: XMP from IMP
Step 1 of 1: IMP dehydrogenase (EC 1.1.1.205). Genes: FRACYDRAFT_262390 (A0A1E7F6K9)
  IMP + NAD(+) + H2O = XMP + NADH + H(+) [RHEA:11708]
